# Carubv10020803m.g targets

Organism: Capsella rubella
Source: PlantRegMap
Method: promoter motif matches that lie in conserved elements or pass the FunTFBS conservation filter

Targets with a functional binding site (FunTFBS) (369):
Carubv10008363m.g Carubv10004578m.g Carubv10016395m.g Carubv10025784m.g Carubv10000453m.g Carubv10018227m.g Carubv10009744m.g Carubv10017447m.g Carubv10020889m.g Carubv10002023m.g Carubv10021883m.g Carubv10024499m.g Carubv10008160m.g Carubv10005631m.g Carubv10011505m.g Carubv10013836m.g Carubv10007775m.g Carubv10012971m.g Carubv10018101m.g Carubv10009183m.g Carubv10007074m.g Carubv10023986m.g Carubv10009381m.g Carubv10020581m.g Carubv10010297m.g
Carubv10015331m.g Carubv10004926m.g Carubv10022416m.g Carubv10003322m.g Carubv10023243m.g Carubv10020807m.g Carubv10020817m.g Carubv10013448m.g Carubv10026542m.g Carubv10019935m.g Carubv10018311m.g Carubv10013073m.g Carubv10005979m.g Carubv10009845m.g Carubv10009431m.g Carubv10008678m.g Carubv10002401m.g Carubv10004092m.g Carubv10013024m.g Carubv10004693m.g Carubv10010647m.g Carubv10003391m.g Carubv10013048m.g Carubv10023125m.g Carubv10004419m.g
Carubv10023892m.g Carubv10011691m.g Carubv10003676m.g Carubv10026940m.g Carubv10028031m.g Carubv10019455m.g Carubv10017472m.g Carubv10020668m.g Carubv10001794m.g Carubv10010146m.g Carubv10027772m.g Carubv10008850m.g Carubv10019957m.g Carubv10009757m.g Carubv10011162m.g Carubv10017732m.g Carubv10004435m.g Carubv10008376m.g Carubv10015321m.g Carubv10010460m.g Carubv10017339m.g Carubv10023172m.g Carubv10002584m.g Carubv10022532m.g Carubv10012389m.g
Carubv10004382m.g Carubv10005669m.g Carubv10000685m.g Carubv10004840m.g Carubv10023959m.g Carubv10015328m.g Carubv10022049m.g Carubv10027585m.g Carubv10001876m.g Carubv10001681m.g Carubv10005360m.g Carubv10027437m.g Carubv10008456m.g Carubv10009536m.g Carubv10002375m.g Carubv10022501m.g Carubv10011781m.g Carubv10018381m.g Carubv10002140m.g Carubv10004140m.g Carubv10023001m.g Carubv10001718m.g Carubv10021515m.g Carubv10012347m.g Carubv10009676m.g
Carubv10008700m.g Carubv10018095m.g Carubv10012891m.g Carubv10016932m.g Carubv10009365m.g Carubv10015059m.g Carubv10007640m.g Carubv10024162m.g Carubv10010588m.g Carubv10019339m.g Carubv10004739m.g Carubv10004230m.g Carubv10017919m.g Carubv10006709m.g Carubv10009704m.g Carubv10018353m.g Carubv10021787m.g Carubv10013006m.g Carubv10014066m.g Carubv10011733m.g Carubv10008355m.g Carubv10013312m.g Carubv10011849m.g Carubv10017894m.g Carubv10005148m.g
Carubv10015456m.g Carubv10012806m.g Carubv10019936m.g Carubv10020511m.g Carubv10022353m.g Carubv10022214m.g Carubv10003583m.g Carubv10004613m.g Carubv10024434m.g Carubv10003128m.g Carubv10014026m.g Carubv10017286m.g Carubv10010322m.g Carubv10008628m.g Carubv10027001m.g Carubv10012831m.g Carubv10015905m.g Carubv10021583m.g Carubv10017016m.g Carubv10022537m.g Carubv10017617m.g Carubv10022902m.g Carubv10015873m.g Carubv10010285m.g Carubv10027759m.g
Carubv10022482m.g Carubv10014321m.g Carubv10027704m.g Carubv10009218m.g Carubv10011099m.g Carubv10025772m.g Carubv10021695m.g Carubv10003254m.g Carubv10016808m.g Carubv10004921m.g Carubv10013161m.g Carubv10000184m.g Carubv10000631m.g Carubv10001475m.g Carubv10020546m.g Carubv10011167m.g Carubv10011102m.g Carubv10008177m.g Carubv10001469m.g Carubv10002336m.g Carubv10018991m.g Carubv10020539m.g Carubv10005383m.g Carubv10006765m.g Carubv10001321m.g
Carubv10012355m.g Carubv10009282m.g Carubv10013690m.g Carubv10026006m.g Carubv10024833m.g Carubv10020432m.g Carubv10008948m.g Carubv10004523m.g Carubv10023524m.g Carubv10015078m.g Carubv10024332m.g Carubv10023812m.g Carubv10021809m.g Carubv10018761m.g Carubv10012453m.g Carubv10005376m.g Carubv10013487m.g Carubv10020786m.g Carubv10019359m.g Carubv10011417m.g Carubv10015206m.g Carubv10015363m.g Carubv10015288m.g Carubv10023453m.g Carubv10010931m.g
Carubv10020834m.g Carubv10009454m.g Carubv10027290m.g Carubv10011968m.g Carubv10021371m.g Carubv10012387m.g Carubv10010598m.g Carubv10018356m.g Carubv10006154m.g Carubv10021074m.g Carubv10010543m.g Carubv10014564m.g Carubv10007046m.g Carubv10020141m.g Carubv10012929m.g Carubv10004035m.g Carubv10023370m.g Carubv10000735m.g Carubv10013565m.g Carubv10027752m.g Carubv10004105m.g Carubv10014581m.g Carubv10002289m.g Carubv10000193m.g Carubv10005901m.g
Carubv10020956m.g Carubv10000150m.g Carubv10028367m.g Carubv10026519m.g Carubv10021957m.g Carubv10023207m.g Carubv10021186m.g Carubv10023985m.g Carubv10003138m.g Carubv10001195m.g Carubv10026099m.g Carubv10009901m.g Carubv10021431m.g Carubv10008806m.g Carubv10027285m.g Carubv10018735m.g Carubv10014516m.g Carubv10016564m.g Carubv10010027m.g Carubv10006827m.g Carubv10027652m.g Carubv10016148m.g Carubv10003835m.g Carubv10007341m.g Carubv10012049m.g
Carubv10005431m.g Carubv10021088m.g Carubv10012498m.g Carubv10011824m.g Carubv10022827m.g Carubv10022675m.g Carubv10018682m.g Carubv10027359m.g Carubv10008204m.g Carubv10007636m.g Carubv10025856m.g Carubv10018698m.g Carubv10020012m.g Carubv10019247m.g Carubv10004481m.g Carubv10011907m.g Carubv10007623m.g Carubv10018970m.g Carubv10005241m.g Carubv10026310m.g Carubv10026360m.g Carubv10028253m.g Carubv10008991m.g Carubv10005904m.g Carubv10015692m.g
Carubv10003280m.g Carubv10001550m.g Carubv10011970m.g Carubv10013771m.g Carubv10009653m.g Carubv10028496m.g Carubv10014365m.g Carubv10004057m.g Carubv10005961m.g Carubv10024066m.g Carubv10020035m.g Carubv10009734m.g Carubv10011301m.g Carubv10022774m.g Carubv10001355m.g Carubv10013587m.g Carubv10000336m.g Carubv10017035m.g Carubv10001297m.g Carubv10020612m.g Carubv10024477m.g Carubv10021563m.g Carubv10022686m.g Carubv10015055m.g Carubv10027811m.g
Carubv10005103m.g Carubv10013641m.g Carubv10012959m.g Carubv10011394m.g Carubv10010893m.g Carubv10001704m.g Carubv10013857m.g Carubv10017178m.g Carubv10001679m.g Carubv10008734m.g Carubv10017729m.g Carubv10014557m.g Carubv10021029m.g Carubv10020629m.g Carubv10020391m.g Carubv10008738m.g Carubv10004947m.g Carubv10028158m.g Carubv10023934m.g Carubv10014499m.g Carubv10022021m.g Carubv10021700m.g Carubv10026062m.g Carubv10006858m.g Carubv10023206m.g
Carubv10001365m.g Carubv10001723m.g Carubv10026207m.g Carubv10028592m.g Carubv10019599m.g Carubv10008638m.g Carubv10005287m.g Carubv10018329m.g Carubv10016700m.g Carubv10027099m.g Carubv10027185m.g Carubv10008624m.g Carubv10017705m.g Carubv10013219m.g Carubv10011413m.g Carubv10005331m.g Carubv10010559m.g Carubv10010472m.g Carubv10026684m.g Carubv10005885m.g Carubv10017474m.g Carubv10013210m.g Carubv10025657m.g Carubv10022320m.g Carubv10015962m.g
Carubv10027065m.g Carubv10011110m.g Carubv10000875m.g Carubv10014669m.g Carubv10007766m.g Carubv10019035m.g Carubv10013295m.g Carubv10002965m.g Carubv10015112m.g Carubv10023558m.g Carubv10009346m.g Carubv10012617m.g Carubv10003094m.g Carubv10014121m.g Carubv10000591m.g Carubv10023047m.g Carubv10003150m.g Carubv10017208m.g Carubv10016886m.g

Targets with a motif in a conserved element (358):
Carubv10000044m.g, Carubv10000054m.g, Carubv10000128m.g, Carubv10000133m.g, Carubv10000155m.g, Carubv10000189m.g, Carubv10000388m.g, Carubv10000426m.g, Carubv10000488m.g, Carubv10000506m.g, Carubv10000612m.g, Carubv10000671m.g, Carubv10000728m.g, Carubv10000786m.g, Carubv10000847m.g, Carubv10000915m.g, Carubv10000940m.g, Carubv10000964m.g, Carubv10001017m.g, Carubv10001111m.g, Carubv10001147m.g, Carubv10001165m.g, Carubv10001222m.g, Carubv10001375m.g, Carubv10001397m.g,
Carubv10001437m.g, Carubv10001707m.g, Carubv10001711m.g, Carubv10001729m.g, Carubv10001746m.g, Carubv10001854m.g, Carubv10001934m.g, Carubv10001969m.g, Carubv10002002m.g, Carubv10002025m.g, Carubv10002166m.g, Carubv10002192m.g, Carubv10002217m.g, Carubv10002249m.g, Carubv10002258m.g, Carubv10002362m.g, Carubv10002403m.g, Carubv10002843m.g, Carubv10002945m.g, Carubv10003045m.g, Carubv10003148m.g, Carubv10003155m.g, Carubv10003242m.g, Carubv10003262m.g, Carubv10003419m.g,
Carubv10003443m.g, Carubv10003474m.g, Carubv10003651m.g, Carubv10003767m.g, Carubv10003875m.g, Carubv10004397m.g, Carubv10004443m.g, Carubv10004468m.g, Carubv10004494m.g, Carubv10004639m.g, Carubv10004758m.g, Carubv10004808m.g, Carubv10004866m.g, Carubv10004949m.g, Carubv10004977m.g, Carubv10005017m.g, Carubv10005083m.g, Carubv10005109m.g, Carubv10005235m.g, Carubv10005257m.g, Carubv10005362m.g, Carubv10005369m.g, Carubv10005400m.g, Carubv10005474m.g, Carubv10005491m.g,
Carubv10005504m.g, Carubv10005571m.g, Carubv10005665m.g, Carubv10005666m.g, Carubv10005709m.g, Carubv10005838m.g, Carubv10005924m.g, Carubv10006056m.g, Carubv10006212m.g, Carubv10006353m.g, Carubv10006420m.g, Carubv10006729m.g, Carubv10007006m.g, Carubv10007188m.g, Carubv10007634m.g, Carubv10007728m.g, Carubv10008082m.g, Carubv10008142m.g, Carubv10008229m.g, Carubv10008328m.g, Carubv10008393m.g, Carubv10008487m.g, Carubv10008551m.g, Carubv10008669m.g, Carubv10008714m.g,
Carubv10008786m.g, Carubv10008861m.g, Carubv10008892m.g, Carubv10009017m.g, Carubv10009126m.g, Carubv10009209m.g, Carubv10009227m.g, Carubv10009321m.g, Carubv10009418m.g, Carubv10009458m.g, Carubv10009552m.g, Carubv10009603m.g, Carubv10009617m.g, Carubv10009673m.g, Carubv10009738m.g, Carubv10009778m.g, Carubv10009832m.g, Carubv10009998m.g, Carubv10010001m.g, Carubv10010078m.g, Carubv10010105m.g, Carubv10010151m.g, Carubv10010269m.g, Carubv10010280m.g, Carubv10010351m.g,
Carubv10010355m.g, Carubv10010773m.g, Carubv10010945m.g, Carubv10010975m.g, Carubv10011107m.g, Carubv10011223m.g, Carubv10011250m.g, Carubv10011347m.g, Carubv10011424m.g, Carubv10011483m.g, Carubv10011564m.g, Carubv10011620m.g, Carubv10011621m.g, Carubv10011740m.g, Carubv10012073m.g, Carubv10012334m.g, Carubv10012335m.g, Carubv10012486m.g, Carubv10012492m.g, Carubv10012555m.g, Carubv10012624m.g, Carubv10012755m.g, Carubv10012758m.g, Carubv10012837m.g, Carubv10012910m.g,
Carubv10012992m.g, Carubv10013068m.g, Carubv10013121m.g, Carubv10013171m.g, Carubv10013173m.g, Carubv10013192m.g, Carubv10013229m.g, Carubv10013261m.g, Carubv10013340m.g, Carubv10013349m.g, Carubv10013610m.g, Carubv10013628m.g, Carubv10013721m.g, Carubv10013735m.g, Carubv10013806m.g, Carubv10013994m.g, Carubv10014236m.g, Carubv10014289m.g, Carubv10014344m.g, Carubv10014368m.g, Carubv10014391m.g, Carubv10014406m.g, Carubv10014435m.g, Carubv10014583m.g, Carubv10014589m.g,
Carubv10014666m.g, Carubv10014749m.g, Carubv10014751m.g, Carubv10014856m.g, Carubv10014915m.g, Carubv10014932m.g, Carubv10014974m.g, Carubv10015045m.g, Carubv10015088m.g, Carubv10015168m.g, Carubv10015202m.g, Carubv10015246m.g, Carubv10015427m.g, Carubv10015451m.g, Carubv10015472m.g, Carubv10015513m.g, Carubv10015518m.g, Carubv10015636m.g, Carubv10015895m.g, Carubv10016186m.g, Carubv10016192m.g, Carubv10016338m.g, Carubv10016419m.g, Carubv10016422m.g, Carubv10016601m.g,
Carubv10016608m.g, Carubv10016634m.g, Carubv10016685m.g, Carubv10016709m.g, Carubv10016763m.g, Carubv10016793m.g, Carubv10016805m.g, Carubv10016844m.g, Carubv10016913m.g, Carubv10017114m.g, Carubv10017371m.g, Carubv10017396m.g, Carubv10017489m.g, Carubv10017624m.g, Carubv10017638m.g, Carubv10017723m.g, Carubv10017777m.g, Carubv10017781m.g, Carubv10017902m.g, Carubv10017955m.g, Carubv10018028m.g, Carubv10018120m.g, Carubv10018154m.g, Carubv10018204m.g, Carubv10018588m.g,
Carubv10018632m.g, Carubv10018719m.g, Carubv10018816m.g, Carubv10018823m.g, Carubv10018901m.g, Carubv10019042m.g, Carubv10019093m.g, Carubv10019130m.g, Carubv10019217m.g, Carubv10019281m.g, Carubv10019394m.g, Carubv10019533m.g, Carubv10019571m.g, Carubv10019656m.g, Carubv10019848m.g, Carubv10019960m.g, Carubv10019962m.g, Carubv10020007m.g, Carubv10020045m.g, Carubv10020138m.g, Carubv10020190m.g, Carubv10020284m.g, Carubv10020307m.g, Carubv10020309m.g, Carubv10020354m.g,
Carubv10020435m.g, Carubv10020473m.g, Carubv10020658m.g, Carubv10020674m.g, Carubv10020679m.g, Carubv10020710m.g, Carubv10020779m.g, Carubv10020855m.g, Carubv10021075m.g, Carubv10021228m.g, Carubv10021321m.g, Carubv10021388m.g, Carubv10021483m.g, Carubv10021734m.g, Carubv10021786m.g, Carubv10021800m.g, Carubv10021888m.g, Carubv10021935m.g, Carubv10021944m.g, Carubv10022026m.g, Carubv10022115m.g, Carubv10022178m.g, Carubv10022187m.g, Carubv10022259m.g, Carubv10022336m.g,
Carubv10022423m.g, Carubv10022459m.g, Carubv10022575m.g, Carubv10022612m.g, Carubv10022663m.g, Carubv10022813m.g, Carubv10022831m.g, Carubv10022877m.g, Carubv10022911m.g, Carubv10022991m.g, Carubv10023027m.g, Carubv10023068m.g, Carubv10023070m.g, Carubv10023145m.g, Carubv10023195m.g, Carubv10023215m.g, Carubv10023227m.g, Carubv10023257m.g, Carubv10023275m.g, Carubv10023363m.g, Carubv10023557m.g, Carubv10023582m.g, Carubv10023608m.g, Carubv10023644m.g, Carubv10023683m.g,
Carubv10023919m.g, Carubv10023974m.g, Carubv10024002m.g, Carubv10024084m.g, Carubv10024131m.g, Carubv10024140m.g, Carubv10024216m.g, Carubv10024225m.g, Carubv10024503m.g, Carubv10024801m.g, Carubv10024921m.g, Carubv10025033m.g, Carubv10025139m.g, Carubv10025169m.g, Carubv10025232m.g, Carubv10025263m.g, Carubv10025358m.g, Carubv10025423m.g, Carubv10025477m.g, Carubv10025663m.g, Carubv10025710m.g, Carubv10025723m.g, Carubv10025749m.g, Carubv10025785m.g, Carubv10025917m.g,
Carubv10026035m.g, Carubv10026078m.g, Carubv10026083m.g, Carubv10026154m.g, Carubv10026251m.g, Carubv10026298m.g, Carubv10026452m.g, Carubv10026515m.g, Carubv10026627m.g, Carubv10026747m.g, Carubv10026822m.g, Carubv10026910m.g, Carubv10026974m.g, Carubv10027097m.g, Carubv10027124m.g, Carubv10027125m.g, Carubv10027128m.g, Carubv10027195m.g, Carubv10027197m.g, Carubv10027275m.g, Carubv10027280m.g, Carubv10027319m.g, Carubv10027345m.g, Carubv10027393m.g, Carubv10027553m.g,
Carubv10027703m.g, Carubv10027755m.g, Carubv10027824m.g, Carubv10028020m.g, Carubv10028142m.g, Carubv10028163m.g, Carubv10028283m.g, Carubv10028459m.g
